Target: Cdc73
Organism: Rattus norvegicus (translated from human by orthology)
Evidence: text mining, prediction, high-throughput screens or automatic expansion of pathway diagrams; not curated as such by hand
Identifier: F2Z3T0

Text-mined or predicted regulation:
- Hmga2 induces transcription of Cdc73 [ExTRI; PMID 18212049]
- Myc (Myc proto-oncogene protein) induces transcription of Cdc73 [GEREDB; PMID 18987311]
- Transcription factors without a cited paper, each regulates transcription of Cdc73: A0A8I5ZMQ8 [ENCODE-proximal, HOCOMOCO, PAZAR, DoRothEA confidence C]; E2f4, Egr1, Ets1, Foxa1, Gata2, Gata3, Hnf4a, Tal1, Tfap2c, Zfp263 [PAZAR, DoRothEA confidence D]; Ebf1 [ENCODE-proximal]